EMBL GEMs Runella zeae DSM 19591: Valine, leucine, and isoleucine metabolism
Organism: Runella zeae DSM 19591
17 reactions and 16 genes.
The model file names no subsystems; reactions are grouped by the subsystem or pathway that their identifiers have in BiGG, VMH, KEGG or MetaCyc, so a group may be only a fragment of its pathway.

1. 3-hydroxyisobutyryl-CoA hydrolase (3HBCOAHL), EC 3.1.2.4
   H2O + (S)-3-Hydroxyisobutyryl-CoA -> CoA + H+ + 3-Hydroxy-2-methylpropanoate  (cytosol)

2. Acetolactate synthase (ACLS), EC 2.2.1.6
   H+ + 2 Pyruvate -> (S)-2-Acetolactate + CO2  (cytosol)
   Genes: WP_028664812.1 and WP_028664813.1

3. Ketol-acid reductoisomerase (2,3-dihydroxy-3-methylbutanoate) (KARA1), EC 1.1.1.86
   (R)-2,3-Dihydroxy-3-methylbutanoate + NADP+ <-> (S)-2-Acetolactate + H+ + NADPH  (cytosol)

4. Acyl CoA dehydrogenase  isobutyryl CoA (ACOADH2), EC 1.3.99.2
   O2 + 2 Isobutyryl-CoA -> 2 H2O + 2 2-Methylprop-2-enoyl-CoA  (cytosol)
   Genes: WP_028667566.1 or WP_028667726.1

5. Dihydroxy-acid dehydratase (2,3-dihydroxy-3-methylbutanoate) (DHAD1), EC 4.2.1.9
   (R)-2,3-Dihydroxy-3-methylbutanoate -> 3-Methyl-2-oxobutanoate + H2O  (cytosol)
   Genes: WP_028664814.1 or WP_028665191.1

6. 2-isopropylmalate synthase (IPPS), EC 2.3.3.13
   3-Methyl-2-oxobutanoate + Acetyl-CoA + H2O -> 3-Carboxy-3-hydroxy-4-methylpentanoate + CoA + H+  (cytosol)
   Genes: WP_037327362.1 or WP_084650999.1

7. 2-isopropylmalate hydratase (IPPMIb), EC 4.2.1.33
   2-Isopropylmaleate + H2O <-> 3-Carboxy-3-hydroxy-4-methylpentanoate  (cytosol)
   Genes: WP_028666496.1 or (WP_028666496.1 and WP_028666498.1)

8. Valine transaminase (VALTA), EC 2.6.1.6
   2-Oxoglutarate + L-Valine <-> 3-Methyl-2-oxobutanoate + L-Glutamate  (cytosol)
   Genes: WP_028663758.1 or WP_028665189.1

9. Isoleucine transaminase (ILETA), EC 2.6.1.42
   2-Oxoglutarate + L-Isoleucine <-> (S)-3-Methyl-2-oxopentanoate + L-Glutamate  (cytosol)
   Genes: WP_028663758.1 or WP_028665189.1

10. Leucine transaminase (LEUTA), EC 2.6.1.67
   2-Oxoglutarate + L-Leucine <-> 4-Methyl-2-oxopentanoate + L-Glutamate  (cytosol)
   Genes: WP_028663758.1 or WP_028665189.1

11. 3-isopropylmalate dehydrogenase (IPMD), EC 1.1.1.85
   3-Carboxy-2-hydroxy-4-methylpentanoate + NAD+ -> 3-Carboxy-4-methyl-2-oxopentanoate + H+ + NADH  (cytosol)
   Genes: WP_028522076.1

12. 2-Oxo-4-methyl-3-carboxypentanoate decarboxylation (OMCDC), EC 1.1.1.85
   3-Carboxy-4-methyl-2-oxopentanoate + H+ -> 4-Methyl-2-oxopentanoate + CO2  (cytosol)
   Genes: none (spontaneous)

13. 3-isopropylmalate dehydratase (IPPMIa), EC 4.2.1.33
   3-Carboxy-2-hydroxy-4-methylpentanoate <-> 2-Isopropylmaleate + H2O  (cytosol)
   Genes: WP_028666496.1 or (WP_028666496.1 and WP_028666498.1)

14. L-threonine deaminase (THRD_L), EC 4.3.1.19
   L-Threonine -> 2-Oxobutanoate + Ammonium  (cytosol)
   Genes: WP_028664637.1 or WP_028664806.1 or WP_037327161.1

15. 2-aceto-2-hydroxybutanoate synthase (ACHBS), EC 2.2.1.6
   2-Oxobutanoate + H+ + Pyruvate -> (S)-2-Aceto-2-hydroxybutanoate + CO2  (cytosol)
   Genes: WP_028664812.1 and WP_028664813.1

16. Ketol-acid reductoisomerase (2-Acetolactate) (KARA2), EC 1.1.1.86
   (S)-2-Aceto-2-hydroxybutanoate + H+ + NADPH <-> (R)-2,3-Dihydroxy-3-methylpentanoate + NADP+  (cytosol)

17. Dihydroxy-acid dehydratase (2,3-dihydroxy-3-methylpentanoate) (DHAD2), EC 4.2.1.9
   (R)-2,3-Dihydroxy-3-methylpentanoate -> (S)-3-Methyl-2-oxopentanoate + H2O  (cytosol)
   Genes: WP_028664814.1 or WP_028665191.1